External stimuli response > pathogen > defense mechanisms > defensin activities > defensin (PDF3)
Setaria viridis, MapMan bin assignment (PLAZA 5.0)

Identifier: 26.9.3.2.3
Parent bin: External stimuli response > pathogen > defense mechanisms > defensin activities

Genes assigned to this bin (4):
Sevir.1G344500, Sevir.1G344400, Sevir.1G344600, Sevir.1G344300
